Path2Models BMID000000140574: Reactions with no subsystem (part 3 of 6)
Organism: Acidovorax sp. (strain JS42)
745 reactions and 552 genes.

253. MNXR61631_i, EC 2.8.3.6
   3-oxoadipate + succinyl-CoA <-> 3-oxoadipyl-CoA(5-) + succinate(2-)  (intracellular)
   Genes: MetaCyc_GHWE_3595_MONOMER

254. MNXR63213_i, EC 2.3.1.174
   CoA + 3-oxoadipyl-CoA(5-) <-> acetyl-CoA(4-) + succinyl-CoA  (intracellular)
   Genes: MetaCyc_GHWE_3593_MONOMER

255. MNXR62033_i, EC 5.4.99.2
   (R)-methylmalonyl-CoA <-> succinyl-CoA  (intracellular)
   Genes: MetaCyc_GHWE_2065_MONOMER

256. MNXR64187_i, EC 6.2.1.5
   ADP + phosphate + succinyl-CoA <-> CoA + succinate(2-) + ATP  (intracellular)
   Genes: MetaCyc_GHWE_4110_MONOMER or MetaCyc_GHWE_4111_MONOMER

257. MNXR64155_i, EC 2.8.3.5
   acetoacetate + succinyl-CoA <-> succinate(2-) + acetoacetyl-CoA  (intracellular)
   Genes: MetaCyc_GHWE_1985_MONOMER

258. MNXR61623_i, EC 2.8.3.9
   acetoacetate + butanoyl-CoA <-> butyrate + acetoacetyl-CoA  (intracellular)

259. MNXR61851_i, EC 2.3.1.9
   CoA + acetoacetyl-CoA <-> 2 acetyl-CoA(4-)  (intracellular)
   Genes: MetaCyc_GHWE_129_MONOMER or MetaCyc_GHWE_4035_MONOMER or MetaCyc_GHWE_14_MONOMER or MetaCyc_GHWE_124_MONOMER or MetaCyc_GHWE_597_MONOMER or MetaCyc_GHWE_1707_MONOMER or MetaCyc_GHWE_1955_MONOMER or MetaCyc_GHWE_2098_MONOMER or MetaCyc_GHWE_2346_MONOMER or MetaCyc_GHWE_3593_MONOMER or MetaCyc_GHWE_3786_MONOMER or MetaCyc_GHWE_3824_MONOMER

260. MNXR63950_i, EC 2.3.1.16, 2.3.1.n11
   CoA + 3-oxo-5,6-dehydrosuberyl-CoA <-> acetyl-CoA(4-) + 2,3-dehydroadipyl-CoA  (intracellular)
   Genes: MetaCyc_GHWE_3593_MONOMER

261. MNXR63951_i, EC 4.2.1.17
   H2O + 2,3-dehydroadipyl-CoA <-> 3-hydroxyadipyl-CoA  (intracellular)
   Genes: MetaCyc_GHWE_110_MONOMER or MetaCyc_GHWE_1086_MONOMER or MetaCyc_GHWE_1803_MONOMER or MetaCyc_GHWE_63_MONOMER or MetaCyc_GHWE_107_MONOMER or MetaCyc_GHWE_122_MONOMER or MetaCyc_GHWE_600_MONOMER or MetaCyc_GHWE_1706_MONOMER or MetaCyc_GHWE_2588_MONOMER or MetaCyc_GHWE_2854_MONOMER or MetaCyc_GHWE_3669_MONOMER or MetaCyc_GHWE_3783_MONOMER or MetaCyc_GHWE_3809_MONOMER

262. MNXR55229_i
   3 H(+) + acetyl-CoA(4-) + 3-hydroxyadipyl-CoA <-> CoA + 2-[(1R,6S)-1,6-dihydroxycyclohexa-2,4-dien-1-yl]acetyl-coA + 2 H2O  (intracellular)
   Genes: MetaCyc_GHWE_110_MONOMER or MetaCyc_GHWE_1086_MONOMER or MetaCyc_GHWE_1803_MONOMER

263. TDPFUCACTRANS-RXN.c (MNXR38079_i), EC 2.3.1.-, 2.3.1.210
   H(+) + CoA + dTDP-4-acetamido-4,6-dideoxy-D-galactose <-> dTDP-4-amino-4,6-dideoxy-D-galactose + acetyl-CoA(4-)  (intracellular)

264. MNXR24111_i, EC 2.3.1.12
   CoA + a [pyruvate dehydrogenase E2 protein] N6-S-acetyldihydrolipoyl-L-lysine <-> a [pyruvate dehydrogenase E2 protein] N6-dihydrolipoyl-L-lysine + acetyl-CoA(4-)  (intracellular)
   Genes: MetaCyc_GHWE_2150_MONOMER

265. MNXR24110_i, EC 1.8.1.4
   H(+) + NADH(2-) + a [pyruvate dehydrogenase E2 protein] N6-lipoyl-L-lysine <-> a [pyruvate dehydrogenase E2 protein] N6-dihydrolipoyl-L-lysine + NAD(+)  (intracellular)
   Genes: MetaCyc_GHWE_2150_MONOMER or MetaCyc_GHWE_1369_MONOMER or MetaCyc_GHWE_1848_MONOMER or MetaCyc_GHWE_2121_MONOMER or MetaCyc_GHWE_2148_MONOMER or MetaCyc_GHWE_2272_MONOMER

266. MNXR22324_i, EC 1.1.1.35
   H(+) + NADH(2-) + 3,22-dioxochol-4-en-24-oyl-CoA <-> NAD(+) + 22-hydroxy-3-oxochol-4-en-24-oyl-CoA  (intracellular)
   Genes: MetaCyc_GHWE_3787_MONOMER or MetaCyc_GHWE_596_MONOMER or MetaCyc_GHWE_1804_MONOMER

267. Dihydrolipoamide:NAD+ oxidoreductase (MNXR55548_i), EC 1.8.1.4
   H(+) + NADH(2-) + lipoamide <-> (R)-dihydrolipoamide + NAD(+)  (intracellular)
   Genes: MetaCyc_GHWE_1369_MONOMER or MetaCyc_GHWE_1848_MONOMER or MetaCyc_GHWE_2121_MONOMER or MetaCyc_GHWE_2148_MONOMER or MetaCyc_GHWE_2272_MONOMER

268. L-Histidinol:NAD+ oxidoreductase (MNXR2968_i), EC 1.1.1.23
   3 H(+) + 2 NADH(2-) + L-histidine zwitterion <-> L-histidinol(1+) + H2O + 2 NAD(+)  (intracellular)
   Genes: MetaCyc_GHWE_762_MONOMER

269. Secondary_alcohol:NAD+ oxidoreductase (MNXR8926_i), EC 1.1.1.1, 1.1.1.-
   H(+) + NADH(2-) + ketone <-> a secondary alcohol + NAD(+)  (intracellular)
   Genes: MetaCyc_GHWE_334_MONOMER or MetaCyc_GHWE_647_MONOMER or MetaCyc_GHWE_960_MONOMER or MetaCyc_GHWE_1056_MONOMER or MetaCyc_GHWE_1167_MONOMER or MetaCyc_GHWE_1392_MONOMER or MetaCyc_GHWE_1719_MONOMER or MetaCyc_GHWE_1913_MONOMER or MetaCyc_GHWE_2123_MONOMER or MetaCyc_GHWE_2842_MONOMER or MetaCyc_GHWE_3933_MONOMER

270. MNXR21100_i, EC 1.1.1.1
   H(+) + NADH(2-) + 3-methoxy-4-hydroxyphenylglycolaldehyde <-> 3-methoxy-4-hydroxyphenylglycol + NAD(+)  (intracellular)
   Genes: MetaCyc_GHWE_334_MONOMER or MetaCyc_GHWE_647_MONOMER or MetaCyc_GHWE_960_MONOMER or MetaCyc_GHWE_1056_MONOMER or MetaCyc_GHWE_1167_MONOMER or MetaCyc_GHWE_1392_MONOMER or MetaCyc_GHWE_1719_MONOMER or MetaCyc_GHWE_1913_MONOMER or MetaCyc_GHWE_2123_MONOMER or MetaCyc_GHWE_2842_MONOMER or MetaCyc_GHWE_3933_MONOMER

271. MNXR22917_i, EC 1.8.1.4
   H(+) + NADH(2-) + a [2-oxoglutarate dehydrogenase E2 protein] N6-lipoyl-L-lysine <-> a [2-oxoglutarate dehydrogenase E2 protein] N6-dihydrolipoyl-L-lysine + NAD(+)  (intracellular)
   Genes: MetaCyc_GHWE_1369_MONOMER or MetaCyc_GHWE_1848_MONOMER or MetaCyc_GHWE_2121_MONOMER or MetaCyc_GHWE_2148_MONOMER or MetaCyc_GHWE_2272_MONOMER

272. MNXR22320_i, EC 1.1.1.35
   H(+) + NADH(2-) + 3,24-dioxocholest-4-en-26-oyl-CoA <-> NAD(+) + 24-hydroxy-3-oxocholest-4-en-26-oyl-CoA  (intracellular)
   Genes: MetaCyc_GHWE_3787_MONOMER or MetaCyc_GHWE_596_MONOMER or MetaCyc_GHWE_1804_MONOMER

273. RXN66-478
   phytol + NAD(+) <-> phytenal: C20H38O + NADH(2-) + H(+)  (intracellular)
   Genes: MetaCyc_GHWE_334_MONOMER or MetaCyc_GHWE_647_MONOMER or MetaCyc_GHWE_960_MONOMER or MetaCyc_GHWE_1056_MONOMER or MetaCyc_GHWE_1167_MONOMER or MetaCyc_GHWE_1392_MONOMER or MetaCyc_GHWE_1719_MONOMER or MetaCyc_GHWE_1913_MONOMER or MetaCyc_GHWE_2123_MONOMER or MetaCyc_GHWE_2842_MONOMER or MetaCyc_GHWE_3933_MONOMER

274. MNXR22348_i
   NADH(2-) + H2O <-> (6S)-6beta-hydroxy-1,4,5,6-tetrahydronicotinamide adenine dinucleotide  (intracellular)

275. MNXR22349_i
   NADH(2-) + H2O <-> (6R)-6beta-hydroxy-1,4,5,6-tetrahydronicotinamide adenine dinucleotide  (intracellular)

276. MNXR61473_i, EC 1.8.1.4
   H(+) + NADH(2-) + a [lipoyl-carrier protein] N6-lipoyl-L-lysine <-> a [lipoyl-carrier protein] N6-dihydrolipoyl-L-lysine + NAD(+)  (intracellular)
   Genes: MetaCyc_GHWE_1369_MONOMER or MetaCyc_GHWE_1848_MONOMER or MetaCyc_GHWE_2121_MONOMER or MetaCyc_GHWE_2148_MONOMER or MetaCyc_GHWE_2272_MONOMER

277. MNXR23378_i, EC 1.8.1.4
   H(+) + NADH(2-) + a [glycine-cleavage complex H protein] N6-lipoyl-L-lysine <-> a [glycine-cleavage complex H protein] N6-dihydrolipoyl-L-lysine + NAD(+)  (intracellular)

278. MNXR20390_i, EC 2.1.2.10
   a [glycine-cleavage complex H protein] N6-aminomethyldihydrolipoyl-L-lysine + (6S)-5,6,7,8-tetrahydrofolate <-> a [glycine-cleavage complex H protein] N6-dihydrolipoyl-L-lysine + NH4(+) + (6R)-5,10-methylenetetrahydrofolate  (intracellular)
   Genes: MetaCyc_GHWE_1737_MONOMER or MetaCyc_GHWE_1962_MONOMER

279. R09093 (MNXR18591_i)
   (6R)-5,10-methylenetetrahydrofolate + H2O <-> formaldehyde + (6S)-5,6,7,8-tetrahydrofolate  (intracellular)

280. methanol:hydrogen-peroxide oxidoreductase (MNXR4427_i), EC 1.11.1.21, 1.11.1.6, 1.11.1.7
   2 H2O + formaldehyde <-> methanol + hydrogen peroxide  (intracellular)
   Genes: Ajs_1958 or Ajs_3310

281. MNXR24752_i, EC 3.1.1.1
   H(+) + methanol + salicylate <-> methyl salicylate + H2O  (intracellular)
   Genes: MetaCyc_GHWE_1634_MONOMER or MetaCyc_GHWE_2843_MONOMER

282. MNXR62209_i, EC 3.1.1.1
   H2O + methyl (-)-jasmonate <-> H(+) + methanol + jasmonate  (intracellular)
   Genes: MetaCyc_GHWE_1634_MONOMER or MetaCyc_GHWE_2843_MONOMER

283. methane,NADPH:oxygen oxidoreductase (hydroxylating) (MNXR7502_i), EC 1.14.13.25, 1.14.18.3
   H(+) + dioxygen + NADPH + methane <-> methanol + H2O + NADP(+)  (intracellular)
   Genes: MetaCyc_GHWE_207_MONOMER or MetaCyc_GHWE_209_MONOMER

284. MNXR21002_i, EC 3.1.1.1
   H(+) + methanol + indole-3-acetate <-> methyl indole-3-acetate + H2O  (intracellular)
   Genes: MetaCyc_GHWE_1634_MONOMER or MetaCyc_GHWE_2843_MONOMER

285. RXN-14014
   (4S)-4-hydroxy-2,3,4,5-tetrahydro-(2S)-dipicolinate + NADPH + H(+) <-> (S)-2,3,4,5-tetrahydrodipicolinate(2-) + NADP(+) + H2O  (intracellular)
   Genes: MetaCyc_GHWE_3985_MONOMER

286. Ferredoxin:NADP+ oxidoreductase (MNXR2293_i), EC 1.18.1.2
   H(+) + 2 reduced ferredoxin + NADP(+) <-> 2 oxidized ferredoxin + NADPH  (intracellular)
   Genes: MetaCyc_GHWE_153_MONOMER

287. 3-(indol-3-yl)pyruvate:ferredoxin oxidoreductase (decarboxylating,CoA-indole-acetylating) (MNXR8401_i), EC 1.2.7.8
   CO(2) + reduced ferredoxin + indol-3-ylacetyl-CoA(4-) <-> CoA + oxidized ferredoxin + 3-(indol-3-yl)pyruvate  (intracellular)
   Genes: MetaCyc_GHWE_4071_MONOMER

288. plastocyanin:ferredoxin oxidoreductase (light-dependent) (MNXR61180_i), EC 1.97.1.12
   reduced ferredoxin + an oxidized plastocyanin <-> oxidized ferredoxin + hnu + a reduced plastocyanin  (intracellular)

289. MNXR26753_i, EC 1.10.3.9
   2 plastoquinol-9 + dioxygen <-> 2 plastoquinone-9 + 2 H2O + 4 hnu  (intracellular)
   Genes: MetaCyc_GHWE_964_MONOMER or MetaCyc_GHWE_973_MONOMER

290. MNXR62581_i, EC 1.6.5.2
   H(+) + plastoquinone-9 + NADPH <-> plastoquinol-9 + NADP(+)  (intracellular)

291. Plastoquinol:oxidized-plastocyanin oxidoreductase (MNXR60778_i), EC 1.10.9.1, 1.10.99.1
   2 H(+) + plastoquinol-9 + 2 an oxidized plastocyanin <-> 4 H(+) + plastoquinone-9 + 2 a reduced plastocyanin  (intracellular)

292. NADPH:quinone oxidoreductase (MNXR60400_i), EC 1.6.5.10, 1.6.5.2
   H(+) + a quinone + NADPH <-> a quinol + NADP(+)  (intracellular)
   Genes: MetaCyc_GHWE_1710_MONOMER or MetaCyc_GHWE_3744_MONOMER

293. MNXR6719_i, EC 1.1.1.128, 1.1.1.264
   H(+) + NADPH + 5-dehydro-D-gluconate <-> L-idonate + NADP(+)  (intracellular)
   Genes: MetaCyc_GHWE_2123_MONOMER

294. MNXR32099_i, EC 1.3.1.54
   H(+) + NADPH + precorrin-6A <-> NADP(+) + precorrin-6B  (intracellular)

295. RXN-14050
   1-pyrroline-3-hydroxy-5-carboxylate + NADP(+) + 2 H2O <-> NADPH + H(+) + 4-hydroxy-L-glutamate: C5H8NO5  (intracellular)
   Genes: MetaCyc_GHWE_2451_MONOMER

296. MNXR37828_i, EC 1.14.13.-
   3 H(+) + NADP(+) + divinyl protochlorophyllide a <-> NADPH + 131-oxo-magnesium-protoporphyrin IX 13-monomethyl ester  (intracellular)

297. MNXR37827_i, EC 1.14.13.-
   3 H(+) + NADP(+) + 131-oxo-magnesium-protoporphyrin IX 13-monomethyl ester <-> NADPH + 131-hydroxy-magnesium-protoporphyrin IX 13-monomethyl ester  (intracellular)

298. MNXR52397_i, EC 1.14.13.-
   H2O + NADPH + magnesium-protoporphyrin IX 13-monomethyl ester <-> 3 H(+) + NADP(+) + 131-hydroxy-magnesium-protoporphyrin IX 13-monomethyl ester  (intracellular)

299. MNXR3146_i, EC 1.1.1.86
   H(+) + (S)-2-hydroxy-2-ethyl-3-oxobutanoate + NADPH <-> (2R,3R)-2,3-dihydroxy-3-methylpentanoate + NADP(+)  (intracellular)
   Genes: MetaCyc_GHWE_1794_MONOMER

300. MNXR62989_i, EC 1.1.1.100
   H(+) + NADPH + 3-oxo-docosapentaenoyl-CoA <-> NADP(+) + 3-hydroxy-docosapentaenoyl-CoA  (intracellular)
   Genes: MetaCyc_GHWE_2097_MONOMER or MetaCyc_GHWE_3321_MONOMER or MetaCyc_GHWE_4040_MONOMER

301. MNXR23861_i, EC 1.1.1.100
   H(+) + NADPH + an acetoacetyl-[acp] <-> NADP(+) + a (R)-3-hydroxybutanoyl-[acp]  (intracellular)
   Genes: MetaCyc_GHWE_1700_MONOMER or MetaCyc_GHWE_2097_MONOMER or MetaCyc_GHWE_3321_MONOMER or MetaCyc_GHWE_3812_MONOMER or MetaCyc_GHWE_4040_MONOMER

302. MNXR20006_i, EC 4.2.1.59
   H2O + a crotonyl-[acp] <-> a (R)-3-hydroxybutanoyl-[acp]  (intracellular)
   Genes: MetaCyc_GHWE_1700_MONOMER or MetaCyc_GHWE_3812_MONOMER

303. MNXR62733_i, EC 1.1.1.100
   H(+) + NADPH + 3-oxo-eicosatrienoyl-CoA <-> NADP(+) + 3-hydroxy-eicosatrienoyl-CoA  (intracellular)
   Genes: MetaCyc_GHWE_2097_MONOMER or MetaCyc_GHWE_3321_MONOMER or MetaCyc_GHWE_4040_MONOMER

304. MNXR23864_i, EC 1.1.1.100
   H(+) + NADPH + a 3-oxo-hexanoyl-[acp] <-> an (R)-3-hydroxyhexanoyl-[acp] + NADP(+)  (intracellular)
   Genes: MetaCyc_GHWE_1700_MONOMER or MetaCyc_GHWE_2097_MONOMER or MetaCyc_GHWE_3321_MONOMER or MetaCyc_GHWE_3812_MONOMER or MetaCyc_GHWE_4040_MONOMER

305. MNXR23865_i, EC 4.2.1.59
   H2O + a trans hex-2-enoyl-[acp] <-> an (R)-3-hydroxyhexanoyl-[acp]  (intracellular)

306. MNXR20969_i, EC 1.1.1.100
   H(+) + a 3-oxo-cis-Δ9-hexadecenoyl-[acp] + NADPH <-> a 3R-hydroxy cis Δ9-hexadecenoyl-[acp] + NADP(+)  (intracellular)
   Genes: MetaCyc_GHWE_2097_MONOMER or MetaCyc_GHWE_3321_MONOMER or MetaCyc_GHWE_4040_MONOMER

307. MNXR20970_i, EC 4.2.1.59
   a 3R-hydroxy cis Δ9-hexadecenoyl-[acp] <-> a trans-Δ3-cis-Δ9-hexadecenoyl-[acp] + H2O  (intracellular)

308. MNXR62742_i, EC 1.1.1.100
   H(+) + NADPH + a 3-oxo-docosapentaenoyl [acp] <-> NADP(+) + 3R-hydroxy-docosapentaenoyl [acp]  (intracellular)
   Genes: MetaCyc_GHWE_1700_MONOMER or MetaCyc_GHWE_2097_MONOMER or MetaCyc_GHWE_3321_MONOMER or MetaCyc_GHWE_3812_MONOMER or MetaCyc_GHWE_4040_MONOMER

309. MNXR64056_i, EC 1.1.1.100
   H(+) + a cis,cis-delta7,25-3-oxo-C44:2-[acp] + NADPH <-> a cis,cis-delta7,25-3-hydroxyC44:2-[acp] + NADP(+)  (intracellular)
   Genes: MetaCyc_GHWE_2097_MONOMER or MetaCyc_GHWE_3321_MONOMER or MetaCyc_GHWE_4040_MONOMER

310. MNXR64080_i, EC 1.1.1.100
   H(+) + a cis-delta5-3-oxo-C24:1-[acp] + NADPH <-> a cis-delta5-3-hydroxyC24:1-[acp] + NADP(+)  (intracellular)
   Genes: MetaCyc_GHWE_2097_MONOMER or MetaCyc_GHWE_3321_MONOMER or MetaCyc_GHWE_4040_MONOMER

311. nitric oxide, NADPH2:oxygen oxidoreductase (MNXR3850_i), EC 1.14.12.17
   H(+) + 2 nitrate + NADP(+) <-> 2 nitric oxide + 2 dioxygen + NADPH  (intracellular)
   Genes: MetaCyc_GHWE_1919_MONOMER

312. MNXR22275_i, EC 1.7.9.-
   H2O + 2 an oxidized pseudoazurin + dinitrogen oxide <-> 2 H(+) + a reduced pseudoazurin + 2 nitric oxide  (intracellular)
   Genes: MetaCyc_GHWE_92_MONOMER

313. MNXR62553_i, EC 1.7.5.2
   H2O + dinitrogen oxide + a menaquinone <-> 2 nitric oxide + a menaquinol  (intracellular)
   Genes: MetaCyc_GHWE_92_MONOMER

314. MNXR52452_i, EC 1.1.5.4
   a menaquinol + oxaloacetate <-> a menaquinone + (S)-malate  (intracellular)

315. MNXR52426_i, EC 1.7.5.1
   2 H(+) + nitrite + H2O + a menaquinone <-> 2 H(+) + nitrate + a menaquinol  (intracellular)
   Genes: MetaCyc_GHWE_438_MONOMER or MetaCyc_GHWE_441_MONOMER

316. MNXR52112_i, EC 1.3.5.4
   succinate(2-) + a menaquinone <-> a menaquinol + fumarate(2-)  (intracellular)
   Genes: MetaCyc_GHWE_3531_MONOMER

317. MNXR63934_i, EC 1.3.5.3
   protoporphyrinogen(2-) + 3 a menaquinone <-> 3 a menaquinol + Protoporphyrin  (intracellular)

318. MNXR22505_i, EC 4.3.2.1
   L-canavanine + fumarate(2-) <-> canavaninosuccinate  (intracellular)
   Genes: MetaCyc_GHWE_3355_MONOMER

319. MNXR20784_i, EC 6.3.4.5
   H(+) + canavaninosuccinate + diphosphate(3-) + AMP <-> O-ureidohomoserine + ATP + L-aspartate(1-)  (intracellular)
   Genes: MetaCyc_GHWE_2783_MONOMER

320. MNXR62049_i, EC 1.9.6.1
   nitrite + ferricytochrome <-> nitrate + ferrocytochrome  (intracellular)
   Genes: MetaCyc_GHWE_438_MONOMER or MetaCyc_GHWE_441_MONOMER

321. R09996 (MNXR21517_i)
   dioxygen + dinitrogen <-> 2 nitric oxide  (intracellular)

322. MNXR22215_i
   2 Fe(2+) + 2 dioxygen <-> 2 Fe(3+) + 2 superoxide  (intracellular)

323. MNXR62621_i
   H(+) + Fe(2+) + hydrogen peroxide <-> Fe(3+) + H2O + hydroxyl  (intracellular)

324. MNXR62372_i
   H(+) + 8-oxo-dGTP <-> dGTP(3-) + hydroxyl  (intracellular)

325. MNXR62371_i
   H(+) + 8-oxo-GTP <-> GTP + hydroxyl  (intracellular)

326. MNXR63351_i
   2 H(+) + H2O + dioxygen + 4-Imidazolone-5-propanoate <-> NH4(+) + formate + 4-oxoglutaramate  (intracellular)

327. GTP 7,8-8,9-dihydrolase (MNXR2834_i), EC 3.5.4.16
   H2O + GTP <-> H(+) + formate + 7,8-dihydroneopterin 3'-triphosphate(4-)  (intracellular)
   Genes: MetaCyc_GHWE_4097_MONOMER or MetaCyc_GHWE_883_MONOMER

328. glycinamide ribonucleotide transformylase (MNXR2552_i), EC 2.1.2.-
   H(+) + N(2)-formyl-N(1)-(5-phospho-D-ribosyl)glycinamide(2-) + ADP + phosphate <-> ATP + formate + N(1)-(5-phospho-D-ribosyl)glycinamide(1-)  (intracellular)
   Genes: MetaCyc_GHWE_3998_MONOMER

329. Formyl-L-methionyl peptide amidohydrolase (MNXR7342_i), EC 3.5.1.88
   H2O + formyl-L-methionyl peptide <-> H(+) + formate + methionyl peptide  (intracellular)
   Genes: MetaCyc_GHWE_2322_MONOMER or MetaCyc_GHWE_4115_MONOMER

330. MNXR22864_i
   H2O + formyl-isoglutamine <-> formate + L-isoglutamine  (intracellular)

331. MNXR57577_i, EC 4.1.99.17
   3 H(+) + 5'-deoxyadenosine + formate + L-methionine zwitterion + 4-amino-2-methyl-5-phosphonatomethylpyrimidine(2-) + carbon monoxide <-> S-adenosyl-L-methionine + 5-amino-1-(5-phosphonato-D-ribosyl)imidazol-3-ium  (intracellular)
   Genes: MetaCyc_GHWE_3708_MONOMER

332. MNXR9218_i, EC 2.1.1.195
   2 H(+) + S-adenosyl-L-homocysteine + cobalt-precorrin-6A <-> S-adenosyl-L-methionine + cobalt-precorrin-5B  (intracellular)

333. MNXR9226_i, EC 3.7.1.12
   H2O + cobalt-precorrin-5A <-> H(+) + cobalt-precorrin-5B + acetaldehyde  (intracellular)

334. pyruvate carboxy-lyase (acetaldehyde-forming) (MNXR4550_i), EC 4.1.1.1, 4.1.1.7, 4.1.1.72, 4.1.1.74, 4.1.1.82
   H(+) + pyruvate <-> CO(2) + acetaldehyde  (intracellular)
   Genes: MetaCyc_GHWE_4348_MONOMER

335. acetyl-CoA:acetoin O-acetyltransferase (MNXR9077_i), EC 2.3.1.190
   H(+) + NADH(2-) + acetyl-CoA(4-) + acetaldehyde <-> CoA + acetoin + NAD(+)  (intracellular)

336. 3-Methylbutanol:NAD(P) oxidoreductase (MNXR16261_i), EC 1.1.1.1, 1.1.1.265
   H(+) + NADH(2-) + 3-methylbutanal <-> isoamylol + NAD(+)  (intracellular)
   Genes: MetaCyc_GHWE_334_MONOMER or MetaCyc_GHWE_647_MONOMER or MetaCyc_GHWE_960_MONOMER or MetaCyc_GHWE_1056_MONOMER or MetaCyc_GHWE_1167_MONOMER or MetaCyc_GHWE_1392_MONOMER or MetaCyc_GHWE_1719_MONOMER or MetaCyc_GHWE_1913_MONOMER or MetaCyc_GHWE_2123_MONOMER or MetaCyc_GHWE_2842_MONOMER or MetaCyc_GHWE_3933_MONOMER

337. RXN-13854
   NH4(+) + 2 H2O + 3 NAD(+) <-> nitrite + 3 NADH(2-) + 4 H(+)  (intracellular)
   Genes: MetaCyc_GHWE_1818_MONOMER

338. MNXR37261_i, EC 1.14.13.83
   H2O + NAD(+) + precorrin-3B <-> H(+) + NADH(2-) + precorrin-3A(7-) + dioxygen  (intracellular)

339. MNXR22689_i, EC 1.1.1.1
   H(+) + NADH(2-) + 3-indoleglycolaldehyde <-> NAD(+) + indole-3-glycol  (intracellular)
   Genes: MetaCyc_GHWE_334_MONOMER or MetaCyc_GHWE_647_MONOMER or MetaCyc_GHWE_960_MONOMER or MetaCyc_GHWE_1056_MONOMER or MetaCyc_GHWE_1167_MONOMER or MetaCyc_GHWE_1392_MONOMER or MetaCyc_GHWE_1719_MONOMER or MetaCyc_GHWE_1913_MONOMER or MetaCyc_GHWE_2123_MONOMER or MetaCyc_GHWE_2842_MONOMER or MetaCyc_GHWE_3933_MONOMER

340. MNXR22552_i, EC 1.1.1.-
   NADH(2-) + CO(2) + D-ribulose 5-phosphate(2-) <-> 6-phosphonatooxy-D-gluconate + NAD(+)  (intracellular)

341. NADH:acceptor oxidoreductase (MNXR56309_i), EC 1.6.99.3, 1.6.99.5
   H(+) + NADH(2-) + an oxidized electron acceptor <-> AH2 + NAD(+)  (intracellular)
   Genes: MetaCyc_GHWE_966_MONOMER or MetaCyc_GHWE_969_MONOMER or MetaCyc_GHWE_975_MONOMER or MetaCyc_GHWE_976_MONOMER or MetaCyc_GHWE_2506_MONOMER or MetaCyc_GHWE_3516_MONOMER or MetaCyc_GHWE_965_MONOMER or MetaCyc_GHWE_968_MONOMER

342. D-amino-acid:(acceptor) oxidoreductase (deaminating) (MNXR60369_i), EC 1.4.99.1
   H2O + a D-amino acid + an oxidized electron acceptor <-> H(+) + NH4(+) + AH2 + a 2-oxocarboxylate  (intracellular)
   Genes: MetaCyc_GHWE_71_MONOMER or MetaCyc_GHWE_2621_MONOMER or MetaCyc_GHWE_3939_MONOMER

343. MNXR62680_i, EC 1.3.99.-
   AH2 + (2E)-3-[(3aS,4S,5R,7aS)-5-hydroxy-7a-methyl-1-oxo-octahydro-1H-inden-4-yl]prop-2-enoyl-CoA <-> 5-hydroxy-3-[(3aS,4S,5R,7aS)-7a-methyl-1,5-dioxo-octahydro-1H-inden-4-yl]propanoyl-CoA + an oxidized electron acceptor  (intracellular)
   Genes: MetaCyc_GHWE_3785_MONOMER

344. MNXR22342_i, EC 1.1.1.145
   H(+) + NADPH + 3-[(3aS,4S,7aS)-7a-methyl-1,5-dioxo-octahydro-1H-inden-4-yl]propanoyl-CoA <-> 5-hydroxy-3-[(3aS,4S,5R,7aS)-7a-methyl-1,5-dioxo-octahydro-1H-inden-4-yl]propanoyl-CoA + NADP(+)  (intracellular)

345. RXN-14023
   glycolaldehyde + H(+) + NADPH <-> ethylene glycol + NADP(+)  (intracellular)
   Genes: MetaCyc_GHWE_1134_MONOMER or MetaCyc_GHWE_2869_MONOMER or MetaCyc_GHWE_3238_MONOMER

346. MNXR64017_i, EC 1.1.1.100
   H(+) + a cis,cis-delta15,33-3-oxo-C52:2-[acp] + NADPH <-> a cis,cis-delta15,33-3-hydroxy C52:2-[acp] + NADP(+)  (intracellular)
   Genes: MetaCyc_GHWE_2097_MONOMER or MetaCyc_GHWE_3321_MONOMER or MetaCyc_GHWE_4040_MONOMER

347. MNXR64024_i, EC 1.1.1.100
   H(+) + a cis,cis-delta5,23-3-oxo-C42:2-[acp] + NADPH <-> a cis,cis-delta5,23-3-hydroxyC42:2-[acp] + NADP(+)  (intracellular)
   Genes: MetaCyc_GHWE_2097_MONOMER or MetaCyc_GHWE_3321_MONOMER or MetaCyc_GHWE_4040_MONOMER

348. MNXR62516_i, EC 1.2.1.-
   H(+) + H(+) + apo-4'-lycopenoate + NADPH <-> apo-4'-lycopenal + H2O + NADP(+)  (intracellular)
   Genes: MetaCyc_GHWE_1134_MONOMER or MetaCyc_GHWE_2869_MONOMER or MetaCyc_GHWE_3238_MONOMER

349. MNXR19616_i, EC 1.1.1.100
   H(+) + NADPH + a 3-oxoacyl-[acp] <-> NADP(+) + a (3R)-3-hydroxyacyl-[acyl-carrier protein]  (intracellular)
   Genes: MetaCyc_GHWE_1700_MONOMER or MetaCyc_GHWE_2097_MONOMER or MetaCyc_GHWE_3321_MONOMER or MetaCyc_GHWE_3812_MONOMER or MetaCyc_GHWE_4040_MONOMER

350. MNXR19611_i, EC 4.2.1.59
   H2O + a trans-2-enoyl-[acyl-carrier protein] <-> a (3R)-3-hydroxyacyl-[acyl-carrier protein]  (intracellular)
   Genes: MetaCyc_GHWE_1700_MONOMER or MetaCyc_GHWE_3812_MONOMER

351. MNXR21510_i, EC 1.1.1.100
   H(+) + a 3-oxo-pimelyl-[acp] methyl ester + NADPH <-> a 3R-hydroxypimelyl-[acp] methyl ester + NADP(+)  (intracellular)

352. MNXR64040_i, EC 1.1.1.100
   H(+) + a cis,cis-delta7,19-3-oxo-C38:2-[acp] + NADPH <-> a cis,cis-delta7,19-3-hydroxyC38:2-[acp] + NADP(+)  (intracellular)
   Genes: MetaCyc_GHWE_2097_MONOMER or MetaCyc_GHWE_3321_MONOMER or MetaCyc_GHWE_4040_MONOMER

353. squalene synthase (MNXR55919_i), EC 2.5.1.21
   H(+) + 2 Farnesyl diphosphate + NADPH <-> 2 diphosphate(3-) + squalene + NADP(+)  (intracellular)
   Genes: MetaCyc_GHWE_1218_MONOMER or MetaCyc_GHWE_1215_MONOMER

354. MNXR64074_i, EC 1.1.1.100
   H(+) + a cis,cis-delta21,39-3-oxo-C58:2-[acp] + NADPH <-> a cis,cis-delta21,39-3-hydroxyC58:2-[acp] + NADP(+)  (intracellular)
   Genes: MetaCyc_GHWE_2097_MONOMER or MetaCyc_GHWE_3321_MONOMER or MetaCyc_GHWE_4040_MONOMER

355. MNXR64085_i, EC 1.1.1.100
   H(+) + a cis,cis-delta11,29-3-oxo-C48:2-[acp] + NADPH <-> a cis,cis-delta11,29-3-hydroxy C48:2-[acp] + NADP(+)  (intracellular)
   Genes: MetaCyc_GHWE_2097_MONOMER or MetaCyc_GHWE_3321_MONOMER or MetaCyc_GHWE_4040_MONOMER

356. MNXR62701_i
   H(+) + NADPH + selenodiglutathione(2-) <-> H(+) + NADP(+) + glutathione + glutathioselenol(1-)  (intracellular)

357. MNXR23659_i, EC 2.3.2.2
   hypoglycin A + glutathione <-> hypoglycin B + L-cysteinylglycine  (intracellular)
   Genes: MetaCyc_GHWE_1049_MONOMER or MetaCyc_GHWE_4218_MONOMER

358. MNXR62674_i, EC 1.8.4.9
   3 H(+) + selenous acid + AMP + glutathione disulfide(2-) <-> 2 H(+) + adenosine 5'-phosphoselenate + 2 glutathione  (intracellular)

359. S-(2-Hydroxyacyl)glutathione hydrolase (MNXR59599_i), EC 3.1.2.6
   H2O + S-(2-hydroxyacyl)glutathione <-> glutathione + 2-hydroxy carboxylate  (intracellular)
   Genes: MetaCyc_GHWE_1766_MONOMER

360. MNXR64091_i, EC 1.1.1.100
   H(+) + a cis,cis-delta19,31-3-oxo-C50:2-[acp] + NADPH <-> a cis,cis-delta19,31-3-hydroxyC50:2-[acp] + NADP(+)  (intracellular)
   Genes: MetaCyc_GHWE_2097_MONOMER or MetaCyc_GHWE_3321_MONOMER or MetaCyc_GHWE_4040_MONOMER

361. MNXR20965_i, EC 1.1.1.100
   H(+) + a 3-oxo-cis-Δ7-tetradecenoyl-[acp] + NADPH <-> a 3R-hydroxy cis Δ7-tetradecenoyl-[acp] + NADP(+)  (intracellular)
   Genes: MetaCyc_GHWE_2097_MONOMER or MetaCyc_GHWE_3321_MONOMER or MetaCyc_GHWE_4040_MONOMER

362. MNXR20966_i, EC 4.2.1.59
   a 3R-hydroxy cis Δ7-tetradecenoyl-[acp] <-> a trans-Δ3-cis-Δ7-tetradecenoyl-[acp] + H2O  (intracellular)

363. MNXR24381_i, EC 1.3.1.-
   a (1'-hydroxy-3',5'-dioxo-2'-(3''-oxobutanoyl)cyclohexyl)-3,5-dioxohexanethioate-[PKS-acp] + NADPH <-> a (1',5'-dihydroxy-3'-oxo-2'-(3''-oxobutanoyl)cyclohexyl)-3,5-dioxohexanethioate-[PKS-acp] + NADP(+)  (intracellular)
   Genes: MetaCyc_GHWE_2795_MONOMER or MetaCyc_GHWE_3210_MONOMER

364. MNXR23892_i, EC 1.1.1.100
   H(+) + a 3-oxo-cis-vaccenoyl-[acp] + NADPH <-> a (R)-3-hydroxy-cis-vaccenoyl-[acp] + NADP(+)  (intracellular)

365. MNXR23893_i, EC 4.2.1.59
   a (R)-3-hydroxy-cis-vaccenoyl-[acp] <-> a cis-vaccen-2-enoyl-[acp] + H2O  (intracellular)

366. MNXR64031_i, EC 1.1.1.100
   H(+) + a cis,cis-delta13,25-3-oxo-C44:2-[acp] + NADPH <-> a cis,cis-delta13,25-3-hydroxyC44:2-[acp] + NADP(+)  (intracellular)
   Genes: MetaCyc_GHWE_2097_MONOMER or MetaCyc_GHWE_3321_MONOMER or MetaCyc_GHWE_4040_MONOMER

367. MNXR61944_i, EC 2.3.1.86
   H(+) + NADH(2-) + acetyl-CoA(4-) + NADPH + malonyl-CoA <-> CoA + CO(2) + acyl-CoA + NADP(+) + NAD(+)  (intracellular)
   Genes: MetaCyc_GHWE_1700_MONOMER or MetaCyc_GHWE_3812_MONOMER

368. MNXR62640_i, EC 2.5.1.3
   2 H(+) + 2-Methyl-4-amino-5-hydroxymethylpyrimidine diphosphate + 2-(2-carboxy-4-methylthiazol-5-yl)ethyl phosphate <-> diphosphate(3-) + CO(2) + thiamine(1+) monophosphate(2-)  (intracellular)
   Genes: MetaCyc_GHWE_1806_MONOMER

369. MNXR62641_i, EC 2.5.1.3
   2 H(+) + 2-Methyl-4-amino-5-hydroxymethylpyrimidine diphosphate + (R,Z)- 2-(2-carboxy-4-methylthiazol-5(2H)-ylidene)ethyl phosphate <-> diphosphate(3-) + CO(2) + thiamine(1+) monophosphate(2-)  (intracellular)
   Genes: MetaCyc_GHWE_1806_MONOMER

370. MNXR63793_i, EC 2.3.1.41
   H(+) + a hexanoyl-[acp] + malonyl-CoA <-> CoA + CO(2) + a 3-oxo-octanoyl-[acp]  (intracellular)
   Genes: MetaCyc_GHWE_528_MONOMER or MetaCyc_GHWE_2473_MONOMER or MetaCyc_GHWE_1700_MONOMER or MetaCyc_GHWE_3319_MONOMER or MetaCyc_GHWE_3323_MONOMER or MetaCyc_GHWE_3812_MONOMER